Pathway: Aminobenzoate degradation - Cronobacter malonaticus LMG 23826
KEGG pathway cmj00627
Organism: Cronobacter malonaticus LMG 23826 (Prokaryotes > Bacteria > Enterobacteria > Cronobacter)
Projected from a reference pathway through KEGG orthologs, so not all of it need apply to this organism.
Class: Metabolism > Xenobiotics biodegradation and metabolism

Reactions
- Benzoyl phosphate => Benzoate. Benzoyl phosphate + H2O <=> Benzoate + Orthophosphate (R01421, EC 3.6.1.7). Catalysed by acylphosphatase: AFK66_012445.
- Phenol => 4-Hydroxybenzoate. 4-Hydroxybenzoate <=> Phenol + CO2 (R01238, EC 4.1.1.61). Catalysed by vanillate/4-hydroxybenzoate decarboxylase subunit C: AFK66_003905.
